Tryptophan metabolism in unclassified Muribaculaceae (metagenomic species pangenome msp_0836)
Subsystem of Gut microbiome atlas model msp_0836, a genome-scale metabolic model of unclassified Muribaculaceae (metagenomic species pangenome msp_0836). It holds 5 reactions.
The model file names no subsystems; reactions are grouped by the subsystem or pathway that their identifiers have in BiGG, VMH, KEGG or MetaCyc, so a group may be only a fragment of its pathway.

1. L-Tryptophan:oxygen 2-oxidoreductase(decarboxylating), EC 1.13.12.3
   O2 + L-Tryptophan => H2O + CO2 + Indole-3-acetamide  (cytosol)

2. N-Formylanthranilate amidohydrolase, EC 3.5.1.9
   H2O + Formylanthranilate <=> Formate + H+ + Anthranilate  (cytosol)

3. N-Formyl-L-kynurenine amidohydrolase, EC 3.5.1.9
   H2O + N-Formylkynurenine <=> Formate + H+ + L-Kynurenine  (cytosol)

4. Aryl-formylamine amidohydrolase, EC 3.5.1.9
   H2O + 5-Hydroxy-N-formylkynurenine <=> Formate + H+ + 5-Hydroxykynurenine  (cytosol)

5. 3-Indoleacetonitrile aminohydrolase, EC 3.5.5.1
   2 H2O + 3-Indoleacetonitrile <=> NH3 + Indoleacetate  (cytosol)